A KEGG organism pathway
Organism: Natrinema longum (Prokaryotes > Archaea > Methanobacteriota > Natrinema)
Genes are placed on KEGG's reference pathway by orthology. The organism may not use every step.

## Reactions
* trans,trans-Farnesyl diphosphate => Presqualene diphosphate. 2 trans,trans-Farnesyl diphosphate <=> Diphosphate + Presqualene diphosphate (R00702, EC 2.5.1.21). Catalysed by farnesyl-diphosphate farnesyltransferase: J0X27_16985.
* Presqualene diphosphate => Squalene. Presqualene diphosphate + NADPH + H+ <=> Diphosphate + Squalene + NADP+ (R02872, EC 2.5.1.21). Catalysed by farnesyl-diphosphate farnesyltransferase: J0X27_16985.

The pathway described above: Sesquiterpenoid and triterpenoid biosynthesis - Natrinema longum
KEGG pathway hlo00909
Class: Metabolism > Metabolism of terpenoids and polyketides
